Organism: Corynebacterium canis. Proteins placed by automatic annotation (unreviewed entries).

Sub-pathway: N(2)-acetyl-L-ornithine from L-glutamate
Step 1 of 4: amino-acid N-acetyltransferase (EC 2.3.1.1); glutamate N-acetyltransferase (EC 2.3.1.35). Genes: argJ (FRX94_11470, A0A5C5U3F3)
  L-glutamate + acetyl-CoA = N-acetyl-L-glutamate + CoA + H(+) [RHEA:24292]
  N(2)-acetyl-L-ornithine + L-glutamate = N-acetyl-L-glutamate + L-ornithine [RHEA:15349]
Step 2 of 4: acetylglutamate kinase (EC 2.7.2.8). Genes: argB (FRX94_11465, A0A5C5U6D0)
  N-acetyl-L-glutamate + ATP = N-acetyl-L-glutamyl 5-phosphate + ADP [RHEA:14629]
Step 3 of 4: N-acetyl-gamma-glutamyl-phosphate reductase (EC 1.2.1.38). Genes: argC (FRX94_11475, A0A5C5U5W8)
  N-acetyl-L-glutamate 5-semialdehyde + phosphate + NADP(+) = N-acetyl-L-glutamyl 5-phosphate + NADPH + H(+) [RHEA:21588]
Step 4 of 4: acetylornithine transaminase (EC 2.6.1.11). Genes: argD (FRX94_11460, A0A5C5U580)
  N(2)-acetyl-L-ornithine + 2-oxoglutarate = N-acetyl-L-glutamate 5-semialdehyde + L-glutamate [RHEA:18049]

Sub-pathway: carbamoyl phosphate from bicarbonate
Step 1 of 1: carbamoyl-phosphate synthase (glutamine-hydrolyzing) (EC 6.3.5.5). Genes: carA (FRX94_09100, A0A5C5UET7)
  hydrogencarbonate + L-glutamine + 2 ATP + H2O = carbamoyl phosphate + L-glutamate + 2 ADP + phosphate + 2 H(+) [RHEA:18633]
  L-glutamine + H2O = L-glutamate + NH4(+) [RHEA:15889]
Step 1 of 1: carbamoyl-phosphate synthase (glutamine-hydrolyzing) (EC 6.3.5.5); carbamoyl-phosphate synthase (ammonia) (EC 6.3.4.16). Genes: carB (FRX94_09095, A0A5C5UCD2)
  hydrogencarbonate + L-glutamine + 2 ATP + H2O = carbamoyl phosphate + L-glutamate + 2 ADP + phosphate + 2 H(+) [RHEA:18633]
  hydrogencarbonate + NH4(+) + 2 ATP = carbamoyl phosphate + 2 ADP + phosphate + 2 H(+) [RHEA:18029]

Sub-pathway: L-arginine from L-ornithine and carbamoyl phosphate
Step 2 of 3: argininosuccinate synthase (EC 6.3.4.5). Genes: argG (FRX94_11445, A0A5C5U4S5)
  L-citrulline + L-aspartate + ATP = 2-(N(omega)-L-arginino)succinate + AMP + diphosphate + H(+) [RHEA:10932]
Step 3 of 3: argininosuccinate lyase (EC 4.3.2.1). Genes: argH (FRX94_11440, A0A5C5U5X8)
  2-(N(omega)-L-arginino)succinate = fumarate + L-arginine [RHEA:24020]

Not placed at a step:
Other members. Genes: argR (FRX94_11450, A0A5C5U4L3)

Pathway: L-arginine biosynthesis (amino-acid biosynthesis) in Corynebacterium canis.
